A KEGG organism pathway
Organism: Anaerotignum propionicum (Prokaryotes > Bacteria > Clostridia > Anaerotignum)
Projected from a reference pathway through KEGG orthologs, so not all of it need apply to this organism.

Reaction sequence 1:
(1) 5-(2-Hydroxyethyl)-4-methylthiazole => 4-Methyl-5-(2-phosphooxyethyl)thiazole. ATP + 5-(2-Hydroxyethyl)-4-methylthiazole <=> ADP + 4-Methyl-5-(2-phosphooxyethyl)thiazole (R04448, EC 2.7.1.50). Catalysed by hydroxyethylthiazole kinase: thiM (CPRO_01230).
(2) New starting compound: 4-Amino-5-hydroxymethyl-2-methylpyrimidine => 4-Amino-2-methyl-5-(phosphooxymethyl)pyrimidine. ATP + 4-Amino-5-hydroxymethyl-2-methylpyrimidine <=> ADP + 4-Amino-2-methyl-5-(phosphooxymethyl)pyrimidine (R03471, EC 2.7.1.49). Catalysed by hydroxymethylpyrimidine/phosphomethylpyrimidine kinase: thiD (CPRO_29260).
(3) 4-Amino-2-methyl-5-(phosphooxymethyl)pyrimidine => 4-Amino-5-hydroxymethyl-2-methylpyrimidine diphosphate. ATP + 4-Amino-2-methyl-5-(phosphooxymethyl)pyrimidine <=> ADP + 4-Amino-5-hydroxymethyl-2-methylpyrimidine diphosphate (R04509, EC 2.7.4.7). Catalysed by hydroxymethylpyrimidine/phosphomethylpyrimidine kinase: thiD.
(4) 4-Amino-5-hydroxymethyl-2-methylpyrimidine diphosphate + 4-Methyl-5-(2-phosphooxyethyl)thiazole => Thiamin monophosphate. 4-Amino-5-hydroxymethyl-2-methylpyrimidine diphosphate + 4-Methyl-5-(2-phosphooxyethyl)thiazole <=> Diphosphate + Thiamin monophosphate (R03223, EC 2.5.1.3). Catalysed by thiamine-phosphate pyrophosphorylase: thiE (CPRO_01240), tenI (CPRO_15940).

Reaction sequence 2 (genes listed for only part of it):
(1) Sulfur-carrier protein => Adenylyl-[sulfur-carrier protein]. Sulfur-carrier protein + ATP <=> Adenylyl-[sulfur-carrier protein] + Diphosphate (R07459, EC 2.7.7.73). Catalysed by sulfur carrier protein ThiS adenylyltransferase: moeB_1 (CPRO_15970).
(2) Adenylyl-[sulfur-carrier protein] => Thiocarboxy-[sulfur-carrier protein]. [Enzyme]-S-sulfanylcysteine + Adenylyl-[sulfur-carrier protein] + Reduced acceptor <=> AMP + Thiocarboxy-[sulfur-carrier protein] + [Enzyme]-cysteine + Acceptor (R07461, EC 2.8.1.4). Catalysed by tRNA uracil 4-sulfurtransferase: thiI (CPRO_02380).
(3) New starting compound: L-Tyrosine => Iminoglycine. L-Tyrosine + S-Adenosyl-L-methionine + Reduced acceptor <=> Iminoglycine + 4-Cresol + 5'-Deoxyadenosine + L-Methionine + Acceptor (R10246, EC 4.1.99.19). Catalysed by 2-iminoacetate synthase: thiH_1 (CPRO_14530), thiH_3 (CPRO_15950).
(4) 1-Deoxy-D-xylulose 5-phosphate + Iminoglycine + Thiocarboxy-[sulfur-carrier protein] => 2-[(2R,5Z)-2-Carboxy-4-methylthiazol-5(2H)-ylidene]ethyl phosphate. 1-Deoxy-D-xylulose 5-phosphate + Iminoglycine + Thiocarboxy-[sulfur-carrier protein] <=> 2-[(2R,5Z)-2-Carboxy-4-methylthiazol-5(2H)-ylidene]ethyl phosphate + Sulfur-carrier protein + 2 H2O (R10247, EC 2.8.1.10). Catalysed by thiazole synthase: thiG (CPRO_15960).
(5) 2-[(2R,5Z)-2-Carboxy-4-methylthiazol-5(2H)-ylidene]ethyl phosphate => 2-(2-Carboxy-4-methylthiazol-5-yl)ethyl phosphate. Reaction R09977. No gene is listed for this step.
(6) New starting compound: Aminoimidazole ribotide => 4-Amino-2-methyl-5-(phosphooxymethyl)pyrimidine. Aminoimidazole ribotide + S-Adenosyl-L-methionine <=> 4-Amino-2-methyl-5-(phosphooxymethyl)pyrimidine + 5'-Deoxyadenosine + L-Methionine + Formate + CO (R03472, EC 4.1.99.17). Catalysed by phosphomethylpyrimidine synthase: thiC (CPRO_15930).
(7) 4-Amino-2-methyl-5-(phosphooxymethyl)pyrimidine => 4-Amino-5-hydroxymethyl-2-methylpyrimidine diphosphate. Reaction R04509 (thiD), as in step 3 of reaction sequence 1.
(8) 4-Amino-5-hydroxymethyl-2-methylpyrimidine diphosphate + 2-(2-Carboxy-4-methylthiazol-5-yl)ethyl phosphate => Thiamin monophosphate. 4-Amino-5-hydroxymethyl-2-methylpyrimidine diphosphate + 2-(2-Carboxy-4-methylthiazol-5-yl)ethyl phosphate <=> Thiamin monophosphate + Diphosphate + CO2 (R10712, EC 2.5.1.3). Catalysed by thiamine-phosphate pyrophosphorylase: thiE, tenI.
(9) Thiamin monophosphate => Thiamin diphosphate. Reaction R00617. No gene is listed for this step.

Further reactions:
  Thiamin monophosphate => Thiamine. Thiamin monophosphate + H2O <=> Thiamine + Orthophosphate (R02135, EC 3.1.3.100). Catalysed by ribosome biogenesis GTPase / thiamine phosphate phosphatase: rsgA_1 (CPRO_22810), rsgA_2 (CPRO_23020).
  Thiamine => Thiamin diphosphate. ATP + Thiamine <=> AMP + Thiamin diphosphate (R00619, EC 2.7.6.2). Catalysed by thiamine pyrophosphokinase: thiN (CPRO_22790).
  Thiamin diphosphate => Thiamin monophosphate. Thiamin diphosphate + H2O <=> Thiamin monophosphate + Orthophosphate (R00615, EC 3.6.1.-). Catalysed by ribosome biogenesis GTPase / thiamine phosphate phosphatase: rsgA_1, rsgA_2.
  Thiamin diphosphate => Thiamin triphosphate. Thiamin diphosphate + ADP <=> Thiamin triphosphate + AMP (R11319, EC 2.7.4.3). Catalysed by adenylate kinase: adk (CPRO_05590).
  Thiamine => 4-Amino-5-hydroxymethyl-2-methylpyrimidine + 5-(2-Hydroxyethyl)-4-methylthiazole. Thiamine + H2O <=> 4-Amino-5-hydroxymethyl-2-methylpyrimidine + 5-(2-Hydroxyethyl)-4-methylthiazole + H+ (R02133, EC 3.5.99.2). Catalysed by thiaminase (transcriptional activator TenA): tenA (CPRO_00820).
  4-Amino-5-aminomethyl-2-methylpyrimidine => 4-Amino-5-hydroxymethyl-2-methylpyrimidine. 4-Amino-5-aminomethyl-2-methylpyrimidine + H2O <=> 4-Amino-5-hydroxymethyl-2-methylpyrimidine + Ammonia (R09993, EC 3.5.99.2). Catalysed by thiaminase (transcriptional activator TenA): tenA.
  D-Glyceraldehyde 3-phosphate + Pyruvate => 1-Deoxy-D-xylulose 5-phosphate. Pyruvate + D-Glyceraldehyde 3-phosphate <=> 1-Deoxy-D-xylulose 5-phosphate + CO2 (R05636, EC 2.2.1.7). Catalysed by 1-deoxy-D-xylulose-5-phosphate synthase: dxs (CPRO_20590).
  [Enzyme]-cysteine + L-Cysteine => [Enzyme]-S-sulfanylcysteine. [Enzyme]-cysteine + L-Cysteine <=> [Enzyme]-S-sulfanylcysteine + L-Alanine (R07460, EC 2.8.1.7). Catalysed by cysteine desulfurase: nifS (CPRO_02370), iscS_1 (CPRO_10360), iscS_2 (CPRO_20530).

The pathway described above: Thiamine metabolism - Anaerotignum propionicum
KEGG pathway cpro00730
Class: Metabolism > Metabolism of cofactors and vitamins

Modules complete in this genome:
  Thiamine salvage pathway, HMP/HET => TMP (M00899)
